# secondary metabolism > phenylpropanoids > unspecified

Organism: Eucalyptus grandis
Source: MapMan bin assignment (MapMan 3, Phytozome 201)

Genes assigned to this bin (1):
- eugenol

Identifier: 16.2.99.1034
Parent bin: secondary metabolism > phenylpropanoids > unspecified
